Carbohydrate-active enzymes of one genome, by CAZy family (locus or protein name [GenBank protein]).
Glycoside Hydrolases (GH) in 18 proteins; GlycosylTransferases (GT) in 26 proteins; Carbohydrate Esterases (CE) in 5 proteins; Carbohydrate-Binding Modules (CBM) in 3 proteins

GH3
  CpSigmaE_0686 (NagA) [ARB42252.1]
GH13
  CpSigmaE_0049 (MalL) [ARB41641.1]
  CpSigmaE_1789 (GlgE) [ARB43295.1]
GH15
  CpSigmaE_2076 [ARB43567.1]
GH18
  CpSigmaE_0728 [ARB42291.1]
GH25
  CpSigmaE_0068 [ARB41660.1]
GH32
  CpSigmaE_1865 (ScrB) [ARB43365.1]
GH33
  CpSigmaE_0400 (NanH) [ARB41976.1]
GH76
  CpSigmaE_0758 [ARB42318.1]
GH77
  CpSigmaE_1099 (MalQ) [ARB42633.1]
GH183
  CpSigmaE_0200 [ARB41784.1]
GHnc
  CpSigmaE_1939 (LpqU) [ARB43437.1]
  CpSigmaE_2058 (RpfA) [ARB43553.1]
  CpSigmaE_1971 (RpfB) [ARB43467.1]
  CpSigmaE_2037 [ARB43532.1]
GT2
  CpSigmaE_0515 (WbbL) [ARB42086.1]
  CpSigmaE_0658 [ARB42224.1]
  CpSigmaE_0112 (Glft1) [ARB41704.1]
  CpSigmaE_1623 (Ppm1) [ARB43138.1]
GT4
  CpSigmaE_0266 (MshA) [ARB41847.1]
  CpSigmaE_1457 (PimA) [ARB42973.1]
  CpSigmaE_0309 (fragment) [ARB41890.1]
  CpSigmaE_1221 (PimB) [ARB42745.1]
  CpSigmaE_0680 [ARB42246.1]
  CpSigmaE_1863 (GlgA) [ARB43363.1]
GT20
  CpSigmaE_0867 (OtsA) [ARB42426.1]
GT28
  CpSigmaE_1245 (MurG) [ARB42769.1]
GT35
  CpSigmaE_1292 (GlgP) [ARB42816.1]
GT39
  CpSigmaE_1978 [ARB43474.1]
GT51
  CpSigmaE_2084 (Pbp1A) [ARB43575.1]
  CpSigmaE_0208 (Pbpb1) [ARB41790.1]
GT53
  CpSigmaE_0103 (EmbC) [ARB41695.1]
GT81
  CpSigmaE_1869 [ARB43369.1]
GT85
  CpSigmaE_0104 (AftA) [ARB41696.1]
GT87
  CpSigmaE_0620 [ARB42187.1]
  CpSigmaE_0802 [ARB42361.1]
  CpSigmaE_0664 [ARB42230.1]
GT89
  CpSigmaE_0662 [ARB42228.1]
GT119
  CpSigmaE_1244 (Ftsw1) [ARB42768.1]
  CpSigmaE_0037 (FtsW) [ARB41630.1]
GTnc
  CpSigmaE_1442 [ARB42963.1]
CE1
  CpSigmaE_0665 (CmtC) [ARB42231.1]
  CpSigmaE_0663 (CmtB) [ARB42229.1]
CE9
  CpSigmaE_2106 (Naga1) [ARB43596.1]
CE14
  CpSigmaE_1882 (MshB) [ARB43382.1]
  CpSigmaE_1928 (McA) [ARB43427.1]
CBM48+GH13
  CpSigmaE_1949 (PulA) [ARB43446.1]
  CpSigmaE_1272 [ARB42796.1]
  CpSigmaE_1790 (GlgB) [ARB43296.1]

Name of this entry: Corynebacterium pseudotuberculosis SigmaE.